Organism: Nonomuraea fuscirosea. Proteins placed by automatic annotation (unreviewed entries).

Sub-pathway: (S)-allantoin from urate
Step 1 of 3: factor independent urate hydroxylase (EC 1.7.3.3). Genes: B0I32_11256 (A0A2T0MUR6)
  urate + O2 + H2O = 5-hydroxyisourate + H2O2 [RHEA:21368]

Pathway: urate degradation (purine metabolism) in Nonomuraea fuscirosea.
